Pitpnm3
Organism: Mus musculus (translated from human by orthology)
Identifier: Q3UHE1
Protein name: Membrane-associated phosphatidylinositol transfer protein 3

Regulation collected from pathway and interaction resources:
- Ptk2b (Protein-tyrosine kinase 2-beta) acts on Pitpnm3 [HPRD, Lit-BM-17, PhosphoPoint; PMID 10022914]
- Ar (Androgen receptor) regulates transcription of Pitpnm3 [HTRIdb; PMID 20610535]